S-adenosyl-L-methionine biosynthesis in Halpernia frigidisoli

Class: Amino-acid biosynthesis. Proteins placed by automatic annotation (unreviewed entries).

Sub-pathway: S-adenosyl-L-methionine from L-methionine
Step 1 of 1: methionine adenosyltransferase (EC 2.5.1.6). Genes: metK (SAMN05443292_2574, A0A1I3I5V3)
  L-methionine + ATP + H2O = S-adenosyl-L-methionine + phosphate + diphosphate [RHEA:21080]
